Pathway: Neomycin, kanamycin and gentamicin biosynthesis - Antrostomus carolinensis (chuck-will's-widow)
KEGG pathway acar00524
Organism: Antrostomus carolinensis (chuck-will's-widow) (Eukaryotes > Animals > Birds > other Neoaves)
Derived from the reference map by orthology, which does not show that the pathway is active here.
Only part of this genome's gene assignments is listed here.
Class: Metabolism > Biosynthesis of other secondary metabolites

Reactions:
  D-Glucose => D-Glucose 6-phosphate. ATP + D-Glucose <=> ADP + D-Glucose 6-phosphate (R00299, EC 2.7.1.1). Catalysed by hexokinase: 104524158, HKDC1 (104528495), HK1 (104529267).
